Fructose and mannose metabolism in Corynebacterium ammoniagenes DSM 20306
Subsystem of AGORA2 Corynebacterium ammoniagenes DSM 20306, a genome-scale metabolic model of Corynebacterium ammoniagenes DSM 20306, version 2.01. It holds 9 reactions and 11 genes.

- ATP + L-fucose -> ADP + L-Fucose 1-phosphate + H+ in the cytosol. Fucokinase (EC 2.7.1.52), encoded by g.2775.peg.1786.
- GTP + H+ + D-Mannose 1-phosphate -> GDP-alpha-D-mannose(2-) + Diphosphate in the cytosol. mannose-1-phosphate guanylyltransferase (EC 2.7.7.13), encoded by g.2775.peg.414 or g.2775.peg.414.
- D-Mannitol + NAD+ <-> D-Fructose + H+ + NADH in the cytosol. D-mannitol dehydrogenase (EC 1.1.1.67, 1.1.1.11), encoded by g.2775.peg.1595.
- ATP + D-Fructose -> ADP + D-Fructose 1-phosphate + H+ in the cytosol. Ketohexokinase (EC 2.7.1.3), encoded by g.2775.peg.2138.
- D-Fructose 1-phosphate <-> Dihydroxyacetone phosphate + D-Glyceraldehyde in the cytosol. D-Fructose 1-Phosphate D-Glyceraldehyde-3-Phosphate-Lyase (EC 4.1.2.13), encoded by g.2775.peg.25.
- ATP + D-Glyceraldehyde -> ADP + Glyceraldehyde 3-phosphate + H+ in the cytosol. Triokinase (EC 2.7.1.28), encoded by g.2775.peg.1733 or g.2775.peg.2361 or g.2775.peg.849.
- D-glucose <-> D-Fructose in the cytosol. xylose isomerase (EC 5.3.1.5), encoded by g.2775.peg.2168.
- D-Mannose 1-phosphate <-> D-Mannose 6-phosphate in the cytosol. Phosphomannomutase (EC 5.4.2.8), encoded by g.2775.peg.238.
- D-Mannose 6-phosphate <-> D-Fructose 6-phosphate in the cytosol. Mannose-6-Phosphate Isomerase (EC 5.3.1.8), encoded by g.2775.peg.512.

Genes: g.2775.peg.25, g.2775.peg.1786, g.2775.peg.2138, g.2775.peg.414, g.2775.peg.512, g.2775.peg.1595, g.2775.peg.238, g.2775.peg.1733, g.2775.peg.2361, g.2775.peg.849, g.2775.peg.2168